D-Amino acid metabolism - Thermoanaerobacterium xylanolyticum
KEGG pathway txy00470
Organism: Thermoanaerobacterium xylanolyticum (Prokaryotes > Bacteria > Clostridia > Thermoanaerobacterium)
Derived from the reference map by orthology, which does not show that the pathway is active here.
Class: Metabolism > Metabolism of other amino acids

Reactions:
* L-Alanine <=> D-Alanine (R00401, EC 5.1.1.1). Catalysed by alanine racemase: Thexy_0418.
* D-Alanine => D-Alanyl-D-alanine. ATP + 2 D-Alanine <=> ADP + Orthophosphate + D-Alanyl-D-alanine (R01150, EC 6.3.2.4). Catalysed by D-alanine-D-alanine ligase: Thexy_0178.
* D-Glutamate => UDP-N-acetylmuramoyl-L-alanyl-D-glutamate. ATP + UDP-N-acetylmuramoyl-L-alanine + D-Glutamate <=> ADP + Orthophosphate + UDP-N-acetylmuramoyl-L-alanyl-D-glutamate (R02783, EC 6.3.2.9). Catalysed by UDP-N-acetylmuramoylalanine--D-glutamate ligase: Thexy_1062.
* L-Glutamate <=> D-Glutamate (R00260, EC 5.1.1.3). Catalysed by glutamate racemase: Thexy_0716.
* LL-2,6-Diaminoheptanedioate <=> meso-2,6-Diaminoheptanedioate (R02735, EC 5.1.1.7). Catalysed by diaminopimelate epimerase: Thexy_1400.
* meso-2,6-Diaminoheptanedioate => L-Lysine. meso-2,6-Diaminoheptanedioate <=> L-Lysine + CO2 (R00451, EC 4.1.1.20). Catalysed by diaminopimelate decarboxylase: Thexy_0507.
